One subsystem of EMBL GEMs Phaeospirillum molischianum DSM 120, a genome-scale metabolic model of Phaeospirillum molischianum DSM 120: 3 reactions and 2 genes.
The model file names no subsystems; reactions are grouped by the subsystem or pathway that their identifiers have in BiGG, VMH, KEGG or MetaCyc, so a group may be only a fragment of its pathway.

reaction | equation | compartment | EC | gene rule | PMID
HSDx | L-Homoserine + NAD+ <-> L-Aspartate 4-semialdehyde + H+ + NADH | cytosol | 1.1.1.3 | WP_002728980.1 | -
L-allo-Threonine Aldolase | L-Allo-threonine -> Acetaldehyde + Glycine | cytosol | 4.1.2.5 | WP_002729750.1 | -
Threonine aldolase | L-Threonine -> Acetaldehyde + Glycine | cytosol | 4.1.2.5 | WP_002729750.1 | -

Genes: WP_002728980.1, WP_002729750.1

Subsystem: Glycine, serine, alanine, and threonine metabolism